One subsystem of 243061.5 (emmamglass/ProbioticsAndWomensHealth), a genome-scale metabolic model of Mycobacterium sherrisii: 13 reactions and 24 genes.
The model file names no subsystems; reactions are grouped by the subsystem or pathway that their identifiers have in BiGG, VMH, KEGG or MetaCyc, so a group may be only a fragment of its pathway.
The model names genes by KEGG entries, such as mfj:MFLOJ_41250. These are probably homologs, not this organism's own genes.

reaction | equation | compartment | EC | gene rule | PMID
Acetolactate Synthase | 2 Pyruvate + H+ => ALCTT + CO2 | cytosol | 2.2.1.6 | mfj:MFLOJ_41250 or mfj:MFLOJ_25170 or mavi:RC58_01245 or sho:SHJGH_1504 or mfj:MFLOJ_17330 or mfj:MFLOJ_17320 or mfj:MFLOJ_06510 or mfj:MFLOJ_30780 | -
2,3-Dihydroxy-3-Methylbutanoate:Nadp+ Oxidoreductase (Isomerizing) | NADPH + H+ + ALCTT <=> 2,3-Dihydroxy-isovalerate + NADP | cytosol | 1.1.1.86 | mfj:MFLOJ_17310 | -
2,3-Dihydroxy-3-methylbutanoate hydro-lyase | 2,3-Dihydroxy-isovalerate => H2O + 3-Methyl-2-oxobutanoate | cytosol | 4.2.1.9 | mfj:MFLOJ_31380 | -
3-CH3-2-OXOBUTANOATE-OH-CH3-XFER-RXN | H2O + 3-Methyl-2-oxobutanoate + 5-10-Methylenetetrahydrofolate <=> Tetrahydrofolate + 2-Dehydropantoate | cytosol | 2.1.2.11 | mfj:MFLOJ_00820 | -
(R)-Pantoate:NADP+ 2-oxidoreductase | Pantoate + NADP <=> 2-Dehydropantoate + NADPH + H+ | cytosol | 1.1.1.169 | mfj:MFLOJ_15400 or mnv:MNVI_36400 or mfj:MFLOJ_12650 or mfj:MFLOJ_34300 or cphy:B5808_16910 | -
CoA:apo-[acyl-carrier-protein] pantetheinephosphotransferase | apo-ACP + CoA <=> Adenosine 3-5-bisphosphate + ACP | cytosol | 2.7.8.-, 2.7.8.7 | mfj:MFLOJ_51500 or acad:UA74_21000 or ahm:TL08_17625 | -
ATP:pantothenate 4'-phosphotransferase | Pantetheine + ATP <=> Phosphopantetheine + ADP + H+ | cytosol | 2.7.1.33, 2.7.1.34 | mhad:B586_04280 or mhad:B586_07040 | -
Pantetheine-Phosphate Adenylyltransferase | ATP + Phosphopantetheine => PPi + Dephospho-CoA | cytosol | 2.7.7.3 | mmal:CKJ54_17175 | -
Dephospho-Coa Kinase | Dephospho-CoA + ATP => ADP + CoA + H+ | cytosol | 2.7.1.24 | mshg:MSG_02292 | -
ATP:pantothenate 4'-phosphotransferase | PAN + ATP <=> ADP + H+ + 4-phosphopantothenate | cytosol | 2.7.1.33 | mhad:B586_04280 or mhad:B586_07040 | -
(R)-4'-Phosphopantothenate:L-Cysteine Ligase | 4-phosphopantothenate + CTP + L-Cysteine => PPi + CMP + 2 H+ + (R)-4'-Phosphopantothenoyl-L-cysteine | cytosol | 6.3.2.5 | mfj:MFLOJ_11910 | -
N-[(R)-4'-Phosphopantothenoyl]-L-cysteine carboxy-lyase | (R)-4'-Phosphopantothenoyl-L-cysteine + H+ => Phosphopantetheine + CO2 | cytosol | 4.1.1.36 | mfj:MFLOJ_11910 | -
ATP:pantothenate 4'-phosphotransferase | N-Pantothenoylcysteine + ATP <=> ADP + H+ + (R)-4'-Phosphopantothenoyl-L-cysteine | cytosol | 2.7.1.33 | mhad:B586_04280 or mhad:B586_07040 | -

Genes: mfj:MFLOJ_41250, mfj:MFLOJ_25170, mavi:RC58_01245, sho:SHJGH_1504, mfj:MFLOJ_17330, mfj:MFLOJ_17320, mfj:MFLOJ_06510, mfj:MFLOJ_30780, mshg:MSG_02292, mfj:MFLOJ_15400, mnv:MNVI_36400, mfj:MFLOJ_12650, mfj:MFLOJ_34300, cphy:B5808_16910, mfj:MFLOJ_51500, acad:UA74_21000, ahm:TL08_17625, mfj:MFLOJ_11910, mfj:MFLOJ_17310, mmal:CKJ54_17175, mfj:MFLOJ_31380, mhad:B586_04280, mhad:B586_07040, mfj:MFLOJ_00820

Subsystem: Pantothenate and CoA biosynthesis